Organism: Arabidopsis thaliana
Source: MapMan bin assignment (PLAZA 5.0)

Methyltransferase (1):
AT5G10910

MapMan bin: RNA processing > organelle machinery > RNA modification > rRNA methylation
Identifier: 16.11.3.2
Parent bin: RNA processing > organelle machinery > RNA modification
Child terms with annotated genes: RNA processing > organelle machinery > RNA modification > rRNA methylation > rRNA methyltransferase (CMAL) (1)
